A KEGG organism pathway
Organism: Candidatus Vallotiella adelgis (Prokaryotes > Bacteria > Betaproteobacteria > Vallotiella)
Genes are placed on KEGG's reference pathway by orthology. The organism may not use every step.

[Reaction sequence 1]
1) L-Aspartate => 4-Phospho-L-aspartate. ATP + L-Aspartate <=> ADP + 4-Phospho-L-aspartate (R00480, EC 2.7.2.4). Catalysed by aspartate kinase: GJV44_00562.
2) 4-Phospho-L-aspartate => L-Aspartate 4-semialdehyde. L-Aspartate 4-semialdehyde + Orthophosphate + NADP+ <=> 4-Phospho-L-aspartate + NADPH + H+ (R02291, EC 1.2.1.11). Catalysed by aspartate-semialdehyde dehydrogenase: asd (GJV44_00627).
3) L-Aspartate 4-semialdehyde <=> L-Homoserine. L-Homoserine + NAD+ <=> L-Aspartate 4-semialdehyde + NADH + H+ (R01773, EC 1.1.1.3). Catalysed by homoserine dehydrogenase: hom (GJV44_00145). Alternatively: L-Homoserine + NADP+ <=> L-Aspartate 4-semialdehyde + NADPH + H+ (R01775, EC 1.1.1.3). Catalysed by homoserine dehydrogenase: hom.
4) L-Homoserine => O-Phospho-L-homoserine. ATP + L-Homoserine <=> ADP + O-Phospho-L-homoserine (R01771, EC 2.7.1.39). Catalysed by homoserine kinase type II: thrB (GJV44_00231).
5) O-Phospho-L-homoserine => L-Threonine. O-Phospho-L-homoserine + H2O <=> L-Threonine + Orthophosphate (R01466, EC 4.2.3.1). Catalysed by threonine synthase: thrC (GJV44_00144).

[Reaction sequence 2]
1) Glycine + Lipoylprotein <=> [Protein]-S8-aminomethyldihydrolipoyllysine + CO2 (R03425, EC 1.4.4.2). Catalysed by glycine cleavage system P protein (glycine dehydrogenase): gcvP (GJV44_00025).
2) [Protein]-S8-aminomethyldihydrolipoyllysine + Tetrahydrofolate <=> Dihydrolipoylprotein + 5,10-Methylenetetrahydrofolate + Ammonia (R04125, EC 2.1.2.10). Catalysed by glycine cleavage system T protein (aminomethyltransferase): gcvT (GJV44_00027).
3) Dihydrolipoylprotein => Lipoylprotein. Dihydrolipoylprotein + NAD+ <=> Lipoylprotein + NADH + H+ (R03815, EC 1.8.1.4). Catalysed by dihydrolipoyl dehydrogenase: lpdG (GJV44_00133).
4) From the substrate of step 2: Glycine + Tetrahydrofolate => Ammonia + 5,10-Methylenetetrahydrofolate. Glycine + Tetrahydrofolate + NAD+ <=> 5,10-Methylenetetrahydrofolate + Ammonia + CO2 + NADH + H+ (R01221, EC 1.4.1.27). Catalysed by glycine cleavage system P protein (glycine dehydrogenase): gcvP; dihydrolipoyl dehydrogenase: lpdG; glycine cleavage system T protein (aminomethyltransferase): gcvT; glycine cleavage system H protein: gcvH (GJV44_00026).

[Further reactions]
- Glycine <=> L-Serine. 5,10-Methylenetetrahydrofolate + Glycine + H2O <=> Tetrahydrofolate + L-Serine (R00945, EC 2.1.2.1). Catalysed by glycine hydroxymethyltransferase: glyA1 (GJV44_00608).
- 3-Phospho-D-glycerate <=> 3-Phosphonooxypyruvate. 3-Phospho-D-glycerate + NAD+ <=> 3-Phosphonooxypyruvate + NADH + H+ (R01513, EC 1.1.1.95). Catalysed by D-3-phosphoglycerate dehydrogenase / 2-oxoglutarate reductase: ghrB (GJV44_00911).
- L-Serine => Phosphatidylserine. CDP-diacylglycerol + L-Serine <=> CMP + Phosphatidylserine (R01800, EC 2.7.8.8). Catalysed by CDP-diacylglycerol---serine O-phosphatidyltransferase: pssA (GJV44_00666).
- L-Serine => L-Tryptophan. L-Serine + Indoleglycerol phosphate <=> L-Tryptophan + D-Glyceraldehyde 3-phosphate + H2O (R02722, EC 4.2.1.20). Catalysed by tryptophan synthase alpha chain: trpA (GJV44_00621); tryptophan synthase beta chain: trpB (GJV44_00623).
- 2-Phospho-D-glycerate <=> 3-Phospho-D-glycerate (R01518, EC 5.4.2.11). Catalysed by 2,3-bisphosphoglycerate-dependent phosphoglycerate mutase: gpmA (GJV44_00832).

The pathway described above: Glycine, serine and threonine metabolism - Candidatus Vallotiella adelgis
KEGG pathway vcv00260
Class: Metabolism > Amino acid metabolism

[Modules complete in this genome]
- Threonine biosynthesis, aspartate => homoserine => threonine (M00018)
- Glycine cleavage system (M00621)
